Regulon: SapurV1A.0095s0240 targets (part 4 of 5)
Species: Salix purpurea
Database: PlantRegMap
Method: promoter scan with the factor's binding motif, no further support

Genes with the motif in their promoter, continued:
SapurV1A.0048s0050 SapurV1A.0370s0090 SapurV1A.0502s0220 SapurV1A.0001s2380 SapurV1A.3150s0010 SapurV1A.0602s0170 SapurV1A.0364s0100 SapurV1A.0750s0030 SapurV1A.0004s0880 SapurV1A.0018s0410 SapurV1A.0261s0070 SapurV1A.0916s0060 SapurV1A.0829s0120 SapurV1A.0013s1180 SapurV1A.1044s0060 SapurV1A.2509s0010 SapurV1A.0226s0170 SapurV1A.1340s0020 SapurV1A.0513s0060 SapurV1A.1296s0040 SapurV1A.0044s0400 SapurV1A.0215s0370 SapurV1A.0233s0220 SapurV1A.0194s0200 SapurV1A.1984s0010
SapurV1A.0500s0090 SapurV1A.0060s0360 SapurV1A.0317s0200 SapurV1A.1015s0060 SapurV1A.0369s0430 SapurV1A.0035s0550 SapurV1A.0272s0190 SapurV1A.0356s0080 SapurV1A.1657s0020 SapurV1A.0116s0220 SapurV1A.0545s0170 SapurV1A.1071s0060 SapurV1A.0022s0290 SapurV1A.0452s0080 SapurV1A.3473s0010 SapurV1A.0705s0100 SapurV1A.0874s0020 SapurV1A.0347s0250 SapurV1A.0268s0270 SapurV1A.0004s1080 SapurV1A.1917s0050 SapurV1A.0010s0510 SapurV1A.0249s0050 SapurV1A.1486s0040 SapurV1A.1480s0030
SapurV1A.0392s0090 SapurV1A.0277s0140 SapurV1A.3360s0010 SapurV1A.0430s0100 SapurV1A.0053s0820 SapurV1A.0001s1570 SapurV1A.0469s0070 SapurV1A.0234s0030 SapurV1A.0178s0080 SapurV1A.1080s0070 SapurV1A.0094s0040 SapurV1A.0141s0270 SapurV1A.2193s0020 SapurV1A.0221s0080 SapurV1A.0248s0300 SapurV1A.3728s0010 SapurV1A.2290s0030 SapurV1A.0132s0080 SapurV1A.0538s0180 SapurV1A.0004s0320 SapurV1A.1182s0080 SapurV1A.0018s0240 SapurV1A.0053s0550 SapurV1A.0216s0330 SapurV1A.0351s0080
SapurV1A.0887s0040 SapurV1A.0993s0070 SapurV1A.0599s0020 SapurV1A.1202s0140 SapurV1A.0126s0320 SapurV1A.1911s0020 SapurV1A.1411s0030 SapurV1A.2281s0020 SapurV1A.0058s0420 SapurV1A.0388s0060 SapurV1A.0101s0110 SapurV1A.0939s0070 SapurV1A.0074s0060 SapurV1A.0601s0210 SapurV1A.0143s0070 SapurV1A.0156s0200 SapurV1A.0977s0090 SapurV1A.0893s0040 SapurV1A.0456s0160 SapurV1A.0611s0050 SapurV1A.0768s0050 SapurV1A.5141s0010 SapurV1A.0018s0470 SapurV1A.0431s0140 SapurV1A.0832s0160
SapurV1A.0547s0020 SapurV1A.0757s0060 SapurV1A.1429s0050 SapurV1A.0005s0250 SapurV1A.0289s0090 SapurV1A.0933s0160 SapurV1A.0169s0100 SapurV1A.0632s0100 SapurV1A.0712s0110 SapurV1A.0485s0160 SapurV1A.0006s0130 SapurV1A.1286s0020 SapurV1A.0126s0080 SapurV1A.0003s0140 SapurV1A.0079s0130 SapurV1A.0024s0230 SapurV1A.0044s0230 SapurV1A.0973s0020 SapurV1A.0852s0060 SapurV1A.0685s0130 SapurV1A.0120s0050 SapurV1A.0135s0140 SapurV1A.0455s0140 SapurV1A.0197s0200 SapurV1A.1100s0050
SapurV1A.0115s0410 SapurV1A.0312s0140 SapurV1A.1212s0040 SapurV1A.0180s0020 SapurV1A.0052s0370 SapurV1A.0222s0290 SapurV1A.0176s0060 SapurV1A.0426s0110 SapurV1A.0134s0260 SapurV1A.0356s0310 SapurV1A.0622s0150 SapurV1A.0053s0770 SapurV1A.0937s0110 SapurV1A.1952s0010 SapurV1A.0223s0360 SapurV1A.0024s0560 SapurV1A.1950s0030 SapurV1A.1117s0050 SapurV1A.0032s0500 SapurV1A.0923s0170 SapurV1A.0234s0050 SapurV1A.0827s0010 SapurV1A.0852s0030 SapurV1A.0161s0130 SapurV1A.0048s0760
SapurV1A.6501s0010 SapurV1A.0046s0380 SapurV1A.2591s0030 SapurV1A.0760s0160 SapurV1A.0977s0140 SapurV1A.0164s0310 SapurV1A.0851s0070 SapurV1A.0691s0110 SapurV1A.4094s0010 SapurV1A.0019s0500 SapurV1A.1196s0040 SapurV1A.0134s0140 SapurV1A.0578s0130 SapurV1A.0288s0160 SapurV1A.0248s0180 SapurV1A.0037s0240 SapurV1A.1617s0080 SapurV1A.0299s0190 SapurV1A.0750s0120 SapurV1A.0563s0050 SapurV1A.0136s0040 SapurV1A.0009s0050 SapurV1A.0198s0070 SapurV1A.0016s1060 SapurV1A.1360s0070
SapurV1A.1531s0080 SapurV1A.0094s0480 SapurV1A.0347s0240 SapurV1A.0377s0240 SapurV1A.0183s0260 SapurV1A.1440s0030 SapurV1A.0015s0370 SapurV1A.1242s0030 SapurV1A.1043s0030 SapurV1A.0402s0180 SapurV1A.1577s0030 SapurV1A.0001s0520 SapurV1A.1495s0010 SapurV1A.0779s0080 SapurV1A.0039s0620 SapurV1A.0229s0250 SapurV1A.0716s0130 SapurV1A.0921s0030 SapurV1A.0456s0110 SapurV1A.0863s0180 SapurV1A.0251s0050 SapurV1A.0024s0090 SapurV1A.0229s0010 SapurV1A.0682s0140 SapurV1A.0076s0440
SapurV1A.0231s0280 SapurV1A.0209s0260 SapurV1A.0099s0130 SapurV1A.0053s0280 SapurV1A.0966s0040 SapurV1A.0019s0780 SapurV1A.0836s0050 SapurV1A.0595s0130 SapurV1A.0184s0330 SapurV1A.0679s0150 SapurV1A.2973s0010 SapurV1A.0040s0210 SapurV1A.1874s0030 SapurV1A.0096s0390 SapurV1A.0429s0200 SapurV1A.1745s0030 SapurV1A.0668s0060 SapurV1A.0482s0160 SapurV1A.0065s0710 SapurV1A.0081s0250 SapurV1A.0436s0030 SapurV1A.0851s0080 SapurV1A.0784s0120 SapurV1A.0085s0580 SapurV1A.0090s0600
SapurV1A.1110s0110 SapurV1A.3258s0010 SapurV1A.5518s0010 SapurV1A.0271s0330 SapurV1A.0869s0080 SapurV1A.0009s0670 SapurV1A.1077s0010 SapurV1A.0591s0050 SapurV1A.0586s0110 SapurV1A.0058s0550 SapurV1A.0662s0050 SapurV1A.0945s0060 SapurV1A.1083s0090 SapurV1A.0375s0240 SapurV1A.0171s0030 SapurV1A.4421s0010 SapurV1A.1585s0040 SapurV1A.0287s0080 SapurV1A.0350s0180 SapurV1A.0014s1100 SapurV1A.0646s0110 SapurV1A.0161s0070 SapurV1A.0237s0330 SapurV1A.0001s0800 SapurV1A.0028s0610
SapurV1A.0625s0060 SapurV1A.0477s0190 SapurV1A.0145s0150 SapurV1A.0795s0050 SapurV1A.0408s0210 SapurV1A.0149s0050 SapurV1A.0371s0180 SapurV1A.0076s0490 SapurV1A.1258s0060 SapurV1A.0175s0050 SapurV1A.1289s0070 SapurV1A.0838s0140 SapurV1A.1172s0070 SapurV1A.3419s0020 SapurV1A.1408s0010 SapurV1A.0081s0440 SapurV1A.0325s0240 SapurV1A.0115s0370 SapurV1A.0072s0200 SapurV1A.0271s0310 SapurV1A.0056s0100 SapurV1A.0011s0040 SapurV1A.0089s0560 SapurV1A.0161s0330 SapurV1A.0197s0250
SapurV1A.0417s0320 SapurV1A.0978s0140 SapurV1A.1499s0040 SapurV1A.0042s0390 SapurV1A.0048s0010 SapurV1A.0719s0070 SapurV1A.0059s0040 SapurV1A.0558s0040 SapurV1A.0053s0630 SapurV1A.0655s0060 SapurV1A.0015s0630 SapurV1A.1495s0050 SapurV1A.0173s0110 SapurV1A.2120s0040 SapurV1A.0281s0220 SapurV1A.0523s0100 SapurV1A.0010s0360 SapurV1A.0216s0320 SapurV1A.0140s0450 SapurV1A.0043s0350 SapurV1A.0198s0280 SapurV1A.0806s0010 SapurV1A.0679s0080 SapurV1A.1453s0030 SapurV1A.0017s0650
SapurV1A.0082s0210 SapurV1A.1394s0010 SapurV1A.0132s0140 SapurV1A.0264s0470 SapurV1A.0062s0440 SapurV1A.0441s0140 SapurV1A.0616s0130 SapurV1A.2500s0020 SapurV1A.0007s0770 SapurV1A.0600s0020 SapurV1A.1442s0020 SapurV1A.1614s0020 SapurV1A.0672s0080 SapurV1A.0430s0120 SapurV1A.0074s0390 SapurV1A.0061s0530 SapurV1A.1355s0140 SapurV1A.0949s0050 SapurV1A.0114s0170 SapurV1A.0081s0090 SapurV1A.0129s0190 SapurV1A.0049s0100 SapurV1A.0012s0480 SapurV1A.1223s0060 SapurV1A.0119s0200
SapurV1A.0656s0130 SapurV1A.0707s0040 SapurV1A.0281s0280 SapurV1A.0202s0140 SapurV1A.3053s0030 SapurV1A.0668s0070 SapurV1A.0367s0100 SapurV1A.0554s0290 SapurV1A.0228s0220 SapurV1A.0411s0130 SapurV1A.0228s0360 SapurV1A.0718s0100 SapurV1A.5647s0010 SapurV1A.0812s0090 SapurV1A.0178s0150 SapurV1A.3945s0010 SapurV1A.0298s0240 SapurV1A.0124s0490 SapurV1A.0103s0160 SapurV1A.0227s0260 SapurV1A.1290s0090 SapurV1A.0360s0110 SapurV1A.0350s0070 SapurV1A.0041s0810 SapurV1A.0534s0270
SapurV1A.0741s0030 SapurV1A.0306s0290 SapurV1A.0359s0200 SapurV1A.0176s0260 SapurV1A.0060s0410 SapurV1A.0045s0080 SapurV1A.0179s0060 SapurV1A.0299s0120 SapurV1A.0245s0020 SapurV1A.0513s0050 SapurV1A.1852s0020 SapurV1A.0094s0050 SapurV1A.1085s0090 SapurV1A.0360s0020 SapurV1A.0752s0020 SapurV1A.0454s0070 SapurV1A.0361s0040 SapurV1A.1171s0020 SapurV1A.0022s0270 SapurV1A.0684s0010 SapurV1A.0418s0260 SapurV1A.0220s0290 SapurV1A.0030s0020 SapurV1A.4094s0020 SapurV1A.0008s0440
SapurV1A.1286s0030 SapurV1A.0092s0490 SapurV1A.0545s0110 SapurV1A.0317s0010 SapurV1A.0134s0370 SapurV1A.0893s0090 SapurV1A.1160s0100 SapurV1A.0242s0080 SapurV1A.0820s0040 SapurV1A.0163s0220 SapurV1A.0603s0090 SapurV1A.1087s0060 SapurV1A.1845s0020 SapurV1A.0037s0220 SapurV1A.0480s0200 SapurV1A.1239s0060 SapurV1A.0099s0040 SapurV1A.1569s0020 SapurV1A.0443s0050 SapurV1A.1817s0010 SapurV1A.0821s0090 SapurV1A.0356s0190 SapurV1A.0197s0150 SapurV1A.1478s0010 SapurV1A.0088s0100
SapurV1A.0659s0050 SapurV1A.0200s0330 SapurV1A.0893s0070 SapurV1A.0080s0360 SapurV1A.0128s0520 SapurV1A.0002s0110 SapurV1A.0725s0010 SapurV1A.4249s0010 SapurV1A.0168s0360 SapurV1A.0217s0210 SapurV1A.0344s0050 SapurV1A.1418s0050 SapurV1A.0139s0350 SapurV1A.1837s0050 SapurV1A.0137s0300 SapurV1A.0033s0160 SapurV1A.0711s0060 SapurV1A.0903s0020 SapurV1A.1504s0040 SapurV1A.0453s0230 SapurV1A.0186s0110 SapurV1A.0073s0040 SapurV1A.5300s0010 SapurV1A.0707s0080 SapurV1A.4361s0010
SapurV1A.0482s0020 SapurV1A.1176s0190 SapurV1A.0300s0040 SapurV1A.0109s0100 SapurV1A.2681s0010 SapurV1A.0395s0040 SapurV1A.0999s0060 SapurV1A.0305s0180 SapurV1A.0733s0080 SapurV1A.0052s0550 SapurV1A.1430s0080 SapurV1A.0705s0060 SapurV1A.0088s0630 SapurV1A.1827s0030 SapurV1A.0612s0110 SapurV1A.0122s0160 SapurV1A.0383s0040 SapurV1A.0080s0180 SapurV1A.0153s0330 SapurV1A.0182s0260 SapurV1A.0593s0090 SapurV1A.0352s0070 SapurV1A.0550s0300 SapurV1A.0672s0050 SapurV1A.0387s0130
SapurV1A.0017s0320 SapurV1A.1428s0070 SapurV1A.6868s0010 SapurV1A.0787s0060 SapurV1A.0844s0040 SapurV1A.0742s0060 SapurV1A.0549s0130 SapurV1A.0130s0100 SapurV1A.0101s0190 SapurV1A.1433s0010 SapurV1A.0246s0120 SapurV1A.2347s0030 SapurV1A.0018s0700 SapurV1A.0946s0080 SapurV1A.0041s0200 SapurV1A.0080s0140 SapurV1A.0051s0700 SapurV1A.0222s0060 SapurV1A.0910s0050 SapurV1A.2723s0020 SapurV1A.0205s0380 SapurV1A.0215s0200 SapurV1A.2861s0010 SapurV1A.0039s0330 SapurV1A.0295s0290
SapurV1A.0603s0040 SapurV1A.0107s0240 SapurV1A.0359s0090 SapurV1A.0041s0140 SapurV1A.0044s0470 SapurV1A.2167s0010 SapurV1A.0579s0070 SapurV1A.0049s0150 SapurV1A.1036s0060 SapurV1A.0080s0430 SapurV1A.0034s0380 SapurV1A.0469s0170 SapurV1A.0056s0300 SapurV1A.0241s0210 SapurV1A.1438s0050 SapurV1A.0015s0690 SapurV1A.0494s0130 SapurV1A.0382s0270 SapurV1A.0011s0840 SapurV1A.0061s0160 SapurV1A.0138s0170 SapurV1A.4010s0010 SapurV1A.0915s0060 SapurV1A.0111s0160 SapurV1A.0977s0120
SapurV1A.0918s0160 SapurV1A.0249s0210 SapurV1A.0356s0060 SapurV1A.0984s0080 SapurV1A.1642s0020 SapurV1A.0632s0010 SapurV1A.4864s0010 SapurV1A.1044s0200 SapurV1A.1155s0070 SapurV1A.0225s0180 SapurV1A.0001s0790 SapurV1A.0744s0020 SapurV1A.0736s0110 SapurV1A.1578s0030 SapurV1A.5059s0020 SapurV1A.0030s0180 SapurV1A.0177s0140 SapurV1A.0018s0250 SapurV1A.0021s0140 SapurV1A.0016s0170 SapurV1A.0378s0120 SapurV1A.0189s0240 SapurV1A.4684s0010 SapurV1A.0391s0230 SapurV1A.0135s0230
SapurV1A.0151s0040 SapurV1A.0214s0030 SapurV1A.0029s0650 SapurV1A.1665s0020 SapurV1A.0271s0220 SapurV1A.1662s0060 SapurV1A.0462s0130 SapurV1A.0042s0380 SapurV1A.1716s0020 SapurV1A.2187s0040 SapurV1A.0281s0140 SapurV1A.0561s0320 SapurV1A.1093s0070 SapurV1A.1124s0030 SapurV1A.0105s0390 SapurV1A.2548s0030 SapurV1A.5173s0010 SapurV1A.0048s0610 SapurV1A.0996s0060 SapurV1A.0143s0280 SapurV1A.0173s0160 SapurV1A.0558s0130 SapurV1A.0219s0160 SapurV1A.4896s0010 SapurV1A.0719s0010
SapurV1A.0271s0190 SapurV1A.0730s0040 SapurV1A.0033s0620 SapurV1A.0015s0990 SapurV1A.0697s0080 SapurV1A.0048s0170 SapurV1A.0032s0540 SapurV1A.0521s0180 SapurV1A.1000s0080 SapurV1A.0643s0120 SapurV1A.1272s0010 SapurV1A.4354s0010 SapurV1A.0299s0090 SapurV1A.0647s0010 SapurV1A.0899s0070 SapurV1A.0306s0170 SapurV1A.0629s0160 SapurV1A.4920s0010 SapurV1A.0012s0820 SapurV1A.0207s0250 SapurV1A.1087s0010 SapurV1A.0001s2650 SapurV1A.0052s0300 SapurV1A.0095s0500 SapurV1A.0452s0090
SapurV1A.0739s0160 SapurV1A.0641s0140 SapurV1A.0850s0160 SapurV1A.0007s1230 SapurV1A.6163s0010 SapurV1A.0077s0480 SapurV1A.2935s0010 SapurV1A.1196s0080 SapurV1A.1192s0040 SapurV1A.0613s0170 SapurV1A.1129s0070 SapurV1A.1197s0060 SapurV1A.1776s0010 SapurV1A.0077s0380 SapurV1A.0269s0200 SapurV1A.4441s0010 SapurV1A.0471s0020 SapurV1A.0015s0610 SapurV1A.3655s0010 SapurV1A.0033s0480 SapurV1A.2506s0010 SapurV1A.0280s0140 SapurV1A.0281s0030 SapurV1A.0083s0240 SapurV1A.0602s0060
SapurV1A.1039s0020 SapurV1A.0220s0100 SapurV1A.0438s0120 SapurV1A.0403s0280 SapurV1A.1220s0010 SapurV1A.3076s0010 SapurV1A.1390s0010 SapurV1A.0200s0160 SapurV1A.0436s0190 SapurV1A.0010s0070 SapurV1A.1430s0040 SapurV1A.0021s0670 SapurV1A.2495s0010 SapurV1A.0082s0410 SapurV1A.1956s0010 SapurV1A.0042s0550 SapurV1A.2591s0010 SapurV1A.0036s0770 SapurV1A.0231s0200 SapurV1A.1076s0050 SapurV1A.1237s0040 SapurV1A.3760s0010 SapurV1A.1384s0010 SapurV1A.0105s0260 SapurV1A.0486s0120
SapurV1A.1326s0070 SapurV1A.0519s0020 SapurV1A.1525s0020 SapurV1A.0737s0060 SapurV1A.0069s0320 SapurV1A.1092s0100 SapurV1A.0009s1020 SapurV1A.1230s0070 SapurV1A.0760s0140 SapurV1A.0084s0320 SapurV1A.0022s0250 SapurV1A.2265s0030 SapurV1A.0036s0370 SapurV1A.0667s0070 SapurV1A.0202s0200 SapurV1A.0169s0110 SapurV1A.0420s0020 SapurV1A.0579s0140 SapurV1A.3387s0010 SapurV1A.0439s0090 SapurV1A.0123s0090 SapurV1A.0720s0210 SapurV1A.0321s0170 SapurV1A.0588s0100 SapurV1A.0322s0200
SapurV1A.0166s0130 SapurV1A.0059s0200 SapurV1A.0543s0250 SapurV1A.0212s0020 SapurV1A.0394s0010 SapurV1A.2875s0020 SapurV1A.0876s0020 SapurV1A.0874s0010 SapurV1A.1164s0070 SapurV1A.0669s0140 SapurV1A.0197s0030 SapurV1A.0215s0130 SapurV1A.0168s0170 SapurV1A.0810s0120 SapurV1A.0028s0530 SapurV1A.0633s0190 SapurV1A.0460s0010 SapurV1A.5148s0010 SapurV1A.0014s0380 SapurV1A.0001s2140 SapurV1A.0017s0780 SapurV1A.0994s0070 SapurV1A.0016s0380 SapurV1A.0799s0070 SapurV1A.0039s0690
SapurV1A.0005s0170 SapurV1A.0133s0410 SapurV1A.0561s0270 SapurV1A.0630s0080 SapurV1A.0193s0100 SapurV1A.0082s0060 SapurV1A.0101s0280 SapurV1A.0282s0220 SapurV1A.0868s0010 SapurV1A.0838s0120 SapurV1A.0172s0240 SapurV1A.0761s0080 SapurV1A.0999s0020 SapurV1A.0192s0040 SapurV1A.1121s0040 SapurV1A.1114s0060 SapurV1A.0324s0180 SapurV1A.0901s0020 SapurV1A.0873s0010 SapurV1A.0031s0470 SapurV1A.0215s0330 SapurV1A.0769s0200 SapurV1A.0108s0010 SapurV1A.1009s0090 SapurV1A.0296s0120
SapurV1A.0008s0290 SapurV1A.0060s0470 SapurV1A.1546s0030 SapurV1A.0449s0350 SapurV1A.0157s0150 SapurV1A.0896s0120 SapurV1A.0920s0170 SapurV1A.0324s0080 SapurV1A.0927s0050 SapurV1A.1108s0060 SapurV1A.3869s0010 SapurV1A.0468s0360 SapurV1A.1744s0020 SapurV1A.1309s0070 SapurV1A.0344s0330 SapurV1A.0653s0030 SapurV1A.0690s0190 SapurV1A.0343s0050 SapurV1A.0550s0160 SapurV1A.0462s0010 SapurV1A.1365s0010 SapurV1A.0045s0550 SapurV1A.0063s0310 SapurV1A.0282s0280 SapurV1A.0636s0070
SapurV1A.0582s0040 SapurV1A.0574s0220 SapurV1A.0717s0040 SapurV1A.0353s0180 SapurV1A.0133s0040 SapurV1A.0295s0400 SapurV1A.0088s0570 SapurV1A.1146s0020 SapurV1A.0453s0050 SapurV1A.1096s0050 SapurV1A.0168s0250 SapurV1A.1770s0010 SapurV1A.0015s0360 SapurV1A.0463s0150 SapurV1A.1536s0010 SapurV1A.0453s0160 SapurV1A.1648s0030 SapurV1A.0633s0160 SapurV1A.1241s0080 SapurV1A.0109s0160 SapurV1A.0558s0140 SapurV1A.0016s1210 SapurV1A.0041s0150 SapurV1A.0299s0170 SapurV1A.4870s0010
SapurV1A.0010s0990 SapurV1A.0008s0200 SapurV1A.0152s0520 SapurV1A.0591s0070 SapurV1A.0124s0570 SapurV1A.0023s0040 SapurV1A.0729s0070 SapurV1A.0502s0080 SapurV1A.0131s0230 SapurV1A.0065s0260 SapurV1A.1328s0010 SapurV1A.0007s0310 SapurV1A.0068s0400 SapurV1A.0158s0120 SapurV1A.0004s0400 SapurV1A.0272s0050 SapurV1A.0945s0080 SapurV1A.0013s0310 SapurV1A.0793s0030 SapurV1A.0029s0700 SapurV1A.0235s0050 SapurV1A.0070s0610 SapurV1A.0061s0030 SapurV1A.0227s0120 SapurV1A.1042s0040
SapurV1A.0461s0060 SapurV1A.0152s0550 SapurV1A.0580s0020 SapurV1A.1475s0030 SapurV1A.0097s0080 SapurV1A.0124s0020 SapurV1A.0099s0230 SapurV1A.0374s0180 SapurV1A.0334s0110 SapurV1A.1065s0030 SapurV1A.0036s0030 SapurV1A.0056s0240 SapurV1A.0107s0410 SapurV1A.0671s0100 SapurV1A.0796s0080 SapurV1A.0168s0420 SapurV1A.1216s0090 SapurV1A.2285s0020 SapurV1A.0176s0390 SapurV1A.0005s1160 SapurV1A.0151s0260 SapurV1A.0316s0090 SapurV1A.0129s0140 SapurV1A.1041s0040 SapurV1A.0001s0080
SapurV1A.0059s0600 SapurV1A.0028s0760 SapurV1A.0636s0020 SapurV1A.0449s0130 SapurV1A.0577s0230 SapurV1A.0408s0130 SapurV1A.0017s0330 SapurV1A.0075s0100 SapurV1A.2194s0030 SapurV1A.0151s0400 SapurV1A.0163s0310 SapurV1A.1254s0060 SapurV1A.0089s0310 SapurV1A.0714s0030 SapurV1A.0207s0080 SapurV1A.0783s0030 SapurV1A.0770s0020 SapurV1A.0169s0190 SapurV1A.0241s0200 SapurV1A.0914s0020 SapurV1A.1236s0020 SapurV1A.0344s0210 SapurV1A.0593s0210 SapurV1A.0701s0120 SapurV1A.0685s0090
SapurV1A.0003s0430 SapurV1A.0301s0120 SapurV1A.1311s0030 SapurV1A.0014s0920 SapurV1A.0045s0290 SapurV1A.0135s0300 SapurV1A.0395s0080 SapurV1A.0045s0610 SapurV1A.0277s0230 SapurV1A.1705s0010 SapurV1A.0308s0200 SapurV1A.3241s0010 SapurV1A.0026s0330 SapurV1A.2143s0010 SapurV1A.0118s0290 SapurV1A.1153s0020 SapurV1A.3601s0010 SapurV1A.2380s0010 SapurV1A.0302s0020 SapurV1A.0001s0710 SapurV1A.2811s0010 SapurV1A.1060s0070 SapurV1A.0507s0190 SapurV1A.0985s0110 SapurV1A.1759s0020
SapurV1A.0901s0040 SapurV1A.0171s0150 SapurV1A.0081s0580 SapurV1A.1897s0030 SapurV1A.0980s0080 SapurV1A.0001s1430 SapurV1A.0793s0070 SapurV1A.0823s0200 SapurV1A.1453s0020 SapurV1A.0356s0270 SapurV1A.0517s0230 SapurV1A.0281s0340 SapurV1A.0312s0240 SapurV1A.0199s0230 SapurV1A.0360s0240 SapurV1A.0668s0020 SapurV1A.0880s0050 SapurV1A.0027s0400 SapurV1A.0104s0010 SapurV1A.0234s0090 SapurV1A.0325s0190 SapurV1A.0058s0660 SapurV1A.0069s0260 SapurV1A.1257s0010 SapurV1A.0327s0020
SapurV1A.0196s0340 SapurV1A.0273s0250 SapurV1A.0231s0130 SapurV1A.0852s0100 SapurV1A.0854s0030 SapurV1A.0001s1350 SapurV1A.0009s0860 SapurV1A.0028s0320 SapurV1A.0134s0290 SapurV1A.0371s0470 SapurV1A.0240s0020 SapurV1A.0586s0030 SapurV1A.0018s0540 SapurV1A.0003s0700 SapurV1A.0053s0050 SapurV1A.0006s1200 SapurV1A.0024s0520 SapurV1A.0386s0170 SapurV1A.0359s0210 SapurV1A.0363s0030 SapurV1A.0088s0640 SapurV1A.0044s0220 SapurV1A.1123s0030 SapurV1A.0215s0170 SapurV1A.0250s0130
SapurV1A.0655s0160 SapurV1A.1250s0030 SapurV1A.0438s0060 SapurV1A.0379s0040 SapurV1A.0132s0230 SapurV1A.0800s0140 SapurV1A.0267s0390 SapurV1A.0052s0840 SapurV1A.0911s0040 SapurV1A.0410s0170 SapurV1A.4786s0020 SapurV1A.0734s0130 SapurV1A.0494s0050 SapurV1A.0335s0050 SapurV1A.0161s0320 SapurV1A.0585s0030 SapurV1A.0729s0110 SapurV1A.0081s0280 SapurV1A.0108s0120 SapurV1A.1680s0010 SapurV1A.0665s0060 SapurV1A.2184s0020 SapurV1A.0219s0210 SapurV1A.0232s0170 SapurV1A.0093s0310
SapurV1A.0541s0070 SapurV1A.0006s0680 SapurV1A.0152s0030 SapurV1A.1806s0020 SapurV1A.1144s0120 SapurV1A.0068s0740 SapurV1A.0199s0270 SapurV1A.2555s0020 SapurV1A.0545s0130 SapurV1A.0020s0420 SapurV1A.0044s0430 SapurV1A.6625s0010 SapurV1A.1266s0100 SapurV1A.0017s0740 SapurV1A.0376s0290 SapurV1A.0222s0050 SapurV1A.0455s0070 SapurV1A.2692s0010 SapurV1A.0007s0850 SapurV1A.2917s0010 SapurV1A.0081s0550 SapurV1A.0449s0140 SapurV1A.0008s0370 SapurV1A.0184s0060 SapurV1A.1851s0030
SapurV1A.0690s0010 SapurV1A.1340s0030 SapurV1A.1216s0010 SapurV1A.0690s0150 SapurV1A.0413s0070 SapurV1A.4494s0010 SapurV1A.1242s0070 SapurV1A.2927s0020 SapurV1A.0005s1220 SapurV1A.0522s0020 SapurV1A.0019s1110 SapurV1A.0587s0060 SapurV1A.3132s0010 SapurV1A.0704s0100 SapurV1A.0521s0140 SapurV1A.1406s0080 SapurV1A.0228s0300 SapurV1A.0126s0060 SapurV1A.0835s0080 SapurV1A.1378s0010 SapurV1A.0131s0390 SapurV1A.0708s0100 SapurV1A.0939s0040 SapurV1A.0365s0110 SapurV1A.0041s0500
SapurV1A.0062s0040 SapurV1A.2605s0020 SapurV1A.0118s0530 SapurV1A.1334s0030 SapurV1A.0058s0540 SapurV1A.0850s0170 SapurV1A.0007s0330 SapurV1A.1551s0050 SapurV1A.0223s0050 SapurV1A.0063s0230 SapurV1A.0058s0690 SapurV1A.0410s0020 SapurV1A.0241s0190 SapurV1A.0122s0460 SapurV1A.1387s0010 SapurV1A.0179s0330 SapurV1A.0537s0210 SapurV1A.0127s0070 SapurV1A.0301s0150 SapurV1A.1916s0050 SapurV1A.0885s0040 SapurV1A.1304s0030 SapurV1A.0202s0180 SapurV1A.1525s0040 SapurV1A.0482s0030
SapurV1A.0287s0140 SapurV1A.0007s1090 SapurV1A.0179s0140 SapurV1A.0444s0250 SapurV1A.2268s0010 SapurV1A.1037s0080 SapurV1A.0596s0180 SapurV1A.1556s0030 SapurV1A.1179s0080 SapurV1A.0452s0110 SapurV1A.0403s0140 SapurV1A.3056s0010 SapurV1A.0139s0450 SapurV1A.0148s0050 SapurV1A.0055s0280 SapurV1A.1272s0030 SapurV1A.0846s0020 SapurV1A.0656s0050 SapurV1A.0811s0020 SapurV1A.0149s0520 SapurV1A.0158s0190 SapurV1A.0039s0090 SapurV1A.0812s0020 SapurV1A.0809s0040 SapurV1A.0013s0120
SapurV1A.0450s0010 SapurV1A.0419s0090 SapurV1A.0069s0240 SapurV1A.1141s0040 SapurV1A.1712s0060 SapurV1A.0304s0150 SapurV1A.0276s0120 SapurV1A.0559s0130 SapurV1A.0268s0060 SapurV1A.0813s0020 SapurV1A.0152s0170 SapurV1A.0198s0040 SapurV1A.0266s0480 SapurV1A.0366s0100 SapurV1A.0716s0160 SapurV1A.2447s0030 SapurV1A.0488s0180 SapurV1A.0062s0060 SapurV1A.0234s0060 SapurV1A.1048s0050 SapurV1A.0139s0180 SapurV1A.0220s0460 SapurV1A.0478s0170 SapurV1A.0228s0370 SapurV1A.6501s0020
SapurV1A.0031s0100 SapurV1A.0272s0100 SapurV1A.1249s0020 SapurV1A.0392s0270 SapurV1A.0419s0110 SapurV1A.3518s0010 SapurV1A.0188s0410 SapurV1A.0907s0010 SapurV1A.0974s0060 SapurV1A.2720s0020 SapurV1A.1445s0070 SapurV1A.0978s0020 SapurV1A.0164s0060 SapurV1A.0290s0240 SapurV1A.1484s0040 SapurV1A.0603s0120 SapurV1A.0030s0450 SapurV1A.0158s0520 SapurV1A.0159s0250 SapurV1A.0086s0420 SapurV1A.0333s0180 SapurV1A.0468s0140 SapurV1A.0040s0100 SapurV1A.0491s0120 SapurV1A.0104s0050
SapurV1A.0012s0570 SapurV1A.0710s0030 SapurV1A.5107s0020 SapurV1A.0174s0140 SapurV1A.2463s0040 SapurV1A.0842s0120 SapurV1A.0320s0110 SapurV1A.0044s0150 SapurV1A.0248s0410 SapurV1A.0129s0470 SapurV1A.0596s0140 SapurV1A.1107s0060 SapurV1A.0609s0120 SapurV1A.3423s0010 SapurV1A.0548s0170 SapurV1A.0027s0940 SapurV1A.0105s0350 SapurV1A.0088s0660 SapurV1A.0005s1310 SapurV1A.0419s0230 SapurV1A.2369s0020 SapurV1A.0090s0460 SapurV1A.0511s0080 SapurV1A.0593s0030 SapurV1A.0038s0370
SapurV1A.4587s0010 SapurV1A.0002s0090 SapurV1A.0419s0270 SapurV1A.3295s0020 SapurV1A.0029s0290 SapurV1A.0377s0230 SapurV1A.0003s0570 SapurV1A.1141s0020 SapurV1A.0004s1200 SapurV1A.0197s0020 SapurV1A.0866s0070 SapurV1A.0093s0210 SapurV1A.0164s0300 SapurV1A.0261s0200 SapurV1A.0433s0160 SapurV1A.2603s0010 SapurV1A.0005s0480 SapurV1A.0825s0150 SapurV1A.0053s0120 SapurV1A.0956s0110 SapurV1A.0414s0100 SapurV1A.1548s0010 SapurV1A.0506s0080 SapurV1A.0121s0050 SapurV1A.0015s0140
SapurV1A.1223s0040 SapurV1A.0645s0010 SapurV1A.1084s0030 SapurV1A.1533s0090 SapurV1A.0795s0040 SapurV1A.0010s0560 SapurV1A.0338s0110 SapurV1A.0028s0710 SapurV1A.0393s0150 SapurV1A.0893s0100 SapurV1A.0873s0050 SapurV1A.0800s0120 SapurV1A.0402s0030 SapurV1A.0675s0130 SapurV1A.1507s0030 SapurV1A.1070s0090 SapurV1A.0047s0380 SapurV1A.0029s0580 SapurV1A.0101s0120 SapurV1A.1188s0050 SapurV1A.0985s0130 SapurV1A.0237s0170 SapurV1A.0672s0190 SapurV1A.0006s1050 SapurV1A.0205s0050
SapurV1A.0914s0110 SapurV1A.0092s0020 SapurV1A.0124s0060 SapurV1A.2306s0040 SapurV1A.0400s0250 SapurV1A.1745s0020 SapurV1A.0368s0100 SapurV1A.0643s0220 SapurV1A.0016s0400 SapurV1A.0200s0020 SapurV1A.3549s0010 SapurV1A.0557s0060 SapurV1A.1667s0020 SapurV1A.0128s0330 SapurV1A.0637s0010 SapurV1A.1258s0120 SapurV1A.0880s0120 SapurV1A.0229s0320 SapurV1A.1512s0010 SapurV1A.0981s0040 SapurV1A.0059s0660 SapurV1A.2210s0020 SapurV1A.0306s0070 SapurV1A.0110s0430 SapurV1A.0397s0190
SapurV1A.1284s0060 SapurV1A.0168s0410 SapurV1A.0645s0100 SapurV1A.1446s0080 SapurV1A.0107s0080 SapurV1A.0138s0190 SapurV1A.0292s0160 SapurV1A.0013s0130 SapurV1A.0032s0660 SapurV1A.1180s0010 SapurV1A.0153s0420 SapurV1A.0797s0030 SapurV1A.0194s0020 SapurV1A.0028s0740 SapurV1A.3870s0010 SapurV1A.0110s0060 SapurV1A.0048s0220 SapurV1A.0125s0270 SapurV1A.0030s0120 SapurV1A.0312s0100 SapurV1A.2970s0010 SapurV1A.0099s0450 SapurV1A.0422s0180 SapurV1A.1148s0040 SapurV1A.3541s0010
SapurV1A.0070s0110 SapurV1A.0962s0100 SapurV1A.0040s0220 SapurV1A.1376s0010 SapurV1A.0432s0200 SapurV1A.1398s0010 SapurV1A.0145s0160 SapurV1A.0059s0330 SapurV1A.0533s0180 SapurV1A.0256s0020 SapurV1A.4105s0020 SapurV1A.0047s0180 SapurV1A.1349s0110 SapurV1A.2421s0060 SapurV1A.0305s0150 SapurV1A.2490s0030 SapurV1A.0367s0220 SapurV1A.0281s0240 SapurV1A.0327s0010 SapurV1A.1461s0060 SapurV1A.0047s0210 SapurV1A.0077s0580 SapurV1A.0001s2060 SapurV1A.1152s0020 SapurV1A.0113s0220
SapurV1A.0733s0030 SapurV1A.0593s0120 SapurV1A.0049s0380 SapurV1A.7990s0010 SapurV1A.0012s1020 SapurV1A.0217s0070 SapurV1A.1078s0080 SapurV1A.0416s0030 SapurV1A.0084s0250 SapurV1A.2134s0030 SapurV1A.0707s0060 SapurV1A.1929s0040 SapurV1A.0021s0650 SapurV1A.0021s0470 SapurV1A.0145s0040 SapurV1A.0117s0150 SapurV1A.0790s0050 SapurV1A.0736s0130 SapurV1A.1680s0050 SapurV1A.0258s0290 SapurV1A.0180s0220 SapurV1A.0177s0380 SapurV1A.0309s0170 SapurV1A.0757s0010 SapurV1A.1256s0010
SapurV1A.0956s0130 SapurV1A.0616s0110 SapurV1A.1083s0170 SapurV1A.0275s0010 SapurV1A.2421s0030 SapurV1A.0249s0060 SapurV1A.0185s0250 SapurV1A.0459s0080 SapurV1A.0149s0190 SapurV1A.0036s0960 SapurV1A.0415s0180 SapurV1A.3462s0020 SapurV1A.1070s0130 SapurV1A.0489s0080 SapurV1A.0631s0090 SapurV1A.0601s0030 SapurV1A.2549s0040 SapurV1A.2815s0010 SapurV1A.2407s0010 SapurV1A.0001s1980 SapurV1A.0280s0240 SapurV1A.0231s0090 SapurV1A.0418s0030 SapurV1A.1131s0060 SapurV1A.0117s0170
SapurV1A.0027s0530 SapurV1A.0022s0280 SapurV1A.0604s0180 SapurV1A.0088s0420 SapurV1A.0468s0220 SapurV1A.0687s0050 SapurV1A.0507s0180 SapurV1A.1477s0030 SapurV1A.0036s0800 SapurV1A.4078s0010 SapurV1A.0125s0540 SapurV1A.0657s0110 SapurV1A.0288s0090 SapurV1A.0037s0270 SapurV1A.0739s0080 SapurV1A.3422s0010 SapurV1A.0812s0110 SapurV1A.0280s0380 SapurV1A.0693s0110 SapurV1A.1165s0120 SapurV1A.0100s0340 SapurV1A.0374s0370 SapurV1A.0044s0060 SapurV1A.0729s0020 SapurV1A.0843s0040
SapurV1A.0099s0300 SapurV1A.1044s0090 SapurV1A.0841s0180 SapurV1A.0057s0330 SapurV1A.0117s0140 SapurV1A.0149s0220 SapurV1A.2442s0010 SapurV1A.0804s0100 SapurV1A.0027s0620 SapurV1A.0060s0560 SapurV1A.0970s0100 SapurV1A.1070s0070 SapurV1A.1188s0040 SapurV1A.0222s0260 SapurV1A.0145s0490 SapurV1A.1257s0090 SapurV1A.0876s0060 SapurV1A.0020s0590 SapurV1A.0184s0040 SapurV1A.0194s0250 SapurV1A.0742s0110 SapurV1A.0526s0010 SapurV1A.1188s0010 SapurV1A.0222s0390 SapurV1A.0029s0130
